NAD Metabolism in Joostella marina DSM 19592
Subsystem of EMBL GEMs Joostella marina DSM 19592, a genome-scale metabolic model of Joostella marina DSM 19592. It holds 6 reactions and 5 genes.
The model file names no subsystems; reactions are grouped by the subsystem or pathway that their identifiers have in BiGG, VMH, KEGG or MetaCyc, so a group may be only a fragment of its pathway.

1. Nicotinate-mononucleotide adenylyltransferase, EC 6.3.5.1
   ATP + Deamino-NAD+ + L-Glutamine + H2O => AMP + L-Glutamate + H+ + NAD+ + Diphosphate  (cytosol)
   Genes: WP_008612367.1

2. Nicotinamide ribonucleotide phosphohydrolase, EC 3.1.3.5
   H2O + NMN => Phosphate + N Ribosylnicotinamide C11H15N2O5  (cytosol)
   Genes: WP_008610611.1 or WP_008611007.1 or WP_008614132.1

3. Purine nucleoside phosphorylase, EC 2.4.2.1
   Phosphate + N Ribosylnicotinamide C11H15N2O5 <=> H+ + Nicotinamide + Alpha-D-Ribose 1-phosphate  (cytosol)
   Genes: WP_008610663.1

4. Nucleotide phosphatase, EC 2.4.2.1
   H+ + Nicotinate + Alpha-D-Ribose 1-phosphate => Phosphate + Nicotinate D-ribonucleoside  (cytosol)
   Genes: WP_008610663.1

5. Nicotinate D-ribonucleotide synthase (ATP), EC 2.7.1.173
   ATP + Nicotinate D-ribonucleoside => ADP + H+ + Nicotinate D-ribonucleotide  (cytosol)
   Genes: WP_008610611.1 or WP_008614132.1

6. 5'-nucleotidase, EC 3.1.3.5
   H2O + Nicotinate D-ribonucleotide => Phosphate + Nicotinate D-ribonucleoside  (cytosol)
   Genes: WP_008611007.1